MapMan bin: Solute transport > carrier-mediated transport > VIT family > iron cation transporter (VTL)
Species: Populus trichocarpa
Database: MapMan bin assignment (PLAZA 5.0)
Identifier: 24.2.12.3
Parent bin: Solute transport > carrier-mediated transport > VIT family

Genes assigned to this bin (5):
- LOC127903870 (vacuolar iron transporter homolog 1-like)
- LOC7466401 (vacuolar iron transporter homolog 1)
- LOC7489442 (vacuolar iron transporter homolog 4)
- LOC7492461 (vacuolar iron transporter homolog 2)
- Potri.011G146100
